homogalacturonan biosynthesis

Organism: Zea mays Tzi8
Source: MaizeGDB_E2P2_Tzi8 E2P2 pathway table (computationally predicted pathway/genome database)

Identifier: PWY-1061
Synonyms: pectin biosynthesis
Pathway class: Primary Cell Wall; Polysaccharide Biosynthesis
Linked pathways: UDP-α-D-galacturonate -> UDP-α-D-galacturonate biosynthesis II (from D-galacturonate) -> UDP-α-D-galacturonate biosynthesis I (from UDP-D-glucuronate)
Evidence in the reference record: experimental
References: PMID 11554482, 11553763, 10482684, 10805450, 15563616

Summary (from the reference record of this pathway):
Homogalacturonan (HGA) is a linear chain of 1,4-linked a-D-galacturonic acid residues in which some of the carboxyl groups are methyl esterified. HGA accounts for up to 60% of the pectin found in primary cell walls of all plants. To synthesize HGA, UDP-galacturonate is formed from UDP-glucuronate in the cytosol. UDP- galacturonate is then transported into the Golgi by a proposed UDP- galacturonate:UMP antiporter. The galacturonate residue is transferred onto a growing HGA chain. Some of the newly added galacturonate residues are methyl esterifed at the C-6 carboxyl group. Vesicles containing the newly synthesized HGA are targeted to and fuse with the plasmamembrane thereby releasing the HGA into the exocellular space for subsequent incorporation into the wall.

Reaction steps:
1. a homogalacturonan + UDP-α-D-galacturonate => a homogalacturonan + UDP (EC 2.4.1.43; 2.4.1.43-RXN)
   enzyme: polygalacturonate 4-alpha-galacturonosyltransferase, encoded by Zm00042ab008960, Zm00042ab014770, Zm00042ab016340, Zm00042ab018030, Zm00042ab020120, Zm00042ab030460, Zm00042ab053360, Zm00042ab054910, Zm00042ab070600, Zm00042ab076800, Zm00042ab103960, Zm00042ab106180, Zm00042ab109240, Zm00042ab114380, Zm00042ab117780, Zm00042ab140510, Zm00042ab159310, Zm00042ab176510, Zm00042ab192850, Zm00042ab202770, Zm00042ab203040, Zm00042ab226580, Zm00042ab238170, Zm00042ab249900, Zm00042ab252090, Zm00042ab264850, Zm00042ab290170, Zm00042ab331440, Zm00042ab334780, Zm00042ab344370, Zm00042ab345790, Zm00042ab388770, Zm00042ab389370, Zm00042ab410710, Zm00042ab413220, Zm00042ab414620, Zm00042ab418530, Zm00042ab424270, Zm00042ab448030, Zm00042ab452110, Zm00042ab452590
2. S-adenosyl-L-methionine + a homogalacturonan => methyl-esterified homogalacturonan + S-adenosyl-L-homocysteine + H+ (EC 2.1.1; RXN-2081)
   no enzyme is linked to this step in the database

Genes (41): Zm00042ab008960, Zm00042ab014770, Zm00042ab016340, Zm00042ab018030, Zm00042ab020120, Zm00042ab030460, Zm00042ab053360, Zm00042ab054910, Zm00042ab070600, Zm00042ab076800, Zm00042ab103960, Zm00042ab106180, Zm00042ab109240, Zm00042ab114380, Zm00042ab117780, Zm00042ab140510, Zm00042ab159310, Zm00042ab176510, Zm00042ab192850, Zm00042ab202770, Zm00042ab203040, Zm00042ab226580, Zm00042ab238170, Zm00042ab249900, Zm00042ab252090, Zm00042ab264850, Zm00042ab290170, Zm00042ab331440, Zm00042ab334780, Zm00042ab344370, Zm00042ab345790, Zm00042ab388770, Zm00042ab389370, Zm00042ab410710, Zm00042ab413220, Zm00042ab414620, Zm00042ab418530, Zm00042ab424270, Zm00042ab448030, Zm00042ab452110, Zm00042ab452590
